Organism: Paenibacillus herberti. Proteins placed by automatic annotation (unreviewed entries).

Sub-pathway: IMP from 5-formamido-1-(5-phospho-D-ribosyl)imidazole-4-carboxamide
Step 1 of 1: IMP cyclohydrolase (EC 3.5.4.10); phosphoribosylaminoimidazolecarboxamide formyltransferase (EC 2.1.2.3). Genes: purH (CGZ75_13225, A0A229NVY1)
  IMP + H2O = 5-formamido-1-(5-phospho-D-ribosyl)imidazole-4-carboxamide [RHEA:18445]
  (6R)-10-formyltetrahydrofolate + 5-amino-1-(5-phospho-beta-D-ribosyl)imidazole-4-carboxamide = 5-formamido-1-(5-phospho-D-ribosyl)imidazole-4-carboxamide + (6S)-5,6,7,8-tetrahydrofolate [RHEA:22192]

Sub-pathway: N(1)-(5-phospho-D-ribosyl)glycinamide from 5-phospho-alpha-D-ribose 1-diphosphate
Step 1 of 2: amidophosphoribosyltransferase (EC 2.4.2.14). Genes: purF (CGZ75_13240, A0A229NZI1)
  5-phospho-beta-D-ribosylamine + L-glutamate + diphosphate = 5-phospho-alpha-D-ribose 1-diphosphate + L-glutamine + H2O [RHEA:14905]
Step 2 of 2: phosphoribosylamine--glycine ligase (EC 6.3.4.13). Genes: purD (CGZ75_13220, A0A229NVK9)
  5-phospho-beta-D-ribosylamine + glycine + ATP = N(1)-(5-phospho-beta-D-ribosyl)glycinamide + ADP + phosphate + H(+) [RHEA:17453]

Sub-pathway: N(2)-formyl-N(1)-(5-phospho-D-ribosyl)glycinamide from N(1)-(5-phospho-D-ribosyl)glycinamide (10-formyl THF route)
Step 1 of 1: phosphoribosylglycinamide formyltransferase 1 (EC 2.1.2.2). Genes: purN (CGZ75_13230, A0A229NW59)
  N(1)-(5-phospho-beta-D-ribosyl)glycinamide + (6R)-10-formyltetrahydrofolate = N(2)-formyl-N(1)-(5-phospho-beta-D-ribosyl)glycinamide + (6S)-5,6,7,8-tetrahydrofolate + H(+) [RHEA:15053]

Sub-pathway: N(2)-formyl-N(1)-(5-phospho-D-ribosyl)glycinamide from N(1)-(5-phospho-D-ribosyl)glycinamide (formate route)
Step 1 of 1: phosphoribosylglycinamide formyltransferase 2 (EC 6.3.1.21). Genes: purT (CGZ75_07790, A0A229P395)
  N(1)-(5-phospho-beta-D-ribosyl)glycinamide + formate + ATP = N(2)-formyl-N(1)-(5-phospho-beta-D-ribosyl)glycinamide + ADP + phosphate + H(+) [RHEA:24829]

Sub-pathway: 5-amino-1-(5-phospho-D-ribosyl)imidazole from N(2)-formyl-N(1)-(5-phospho-D-ribosyl)glycinamide
Step 1 of 2: phosphoribosylformylglycinamidine synthase (EC 6.3.5.3). Genes: purL (CGZ75_13245, A0A229NVM3), purS (CGZ75_13255, A0A229NWF2)
  N(2)-formyl-N(1)-(5-phospho-beta-D-ribosyl)glycinamide + L-glutamine + ATP + H2O = 2-formamido-N(1)-(5-O-phospho-beta-D-ribosyl)acetamidine + L-glutamate + ADP + phosphate + H(+) [RHEA:17129]
Step 1 of 2: phosphoribosylformylglycinamidine synthase (EC 6.3.5.3); glutaminase (EC 3.5.1.2). Genes: purQ (CGZ75_13250, A0A229NVS9)
  N(2)-formyl-N(1)-(5-phospho-beta-D-ribosyl)glycinamide + L-glutamine + ATP + H2O = 2-formamido-N(1)-(5-O-phospho-beta-D-ribosyl)acetamidine + L-glutamate + ADP + phosphate + H(+) [RHEA:17129]
  L-glutamine + H2O = L-glutamate + NH4(+) [RHEA:15889]
Step 2 of 2: phosphoribosylformylglycinamidine cyclo-ligase (EC 6.3.3.1). Genes: purM (CGZ75_13235, A0A229NVL2)
  2-formamido-N(1)-(5-O-phospho-beta-D-ribosyl)acetamidine + ATP = 5-amino-1-(5-phospho-beta-D-ribosyl)imidazole + ADP + phosphate + H(+) [RHEA:23032]

Sub-pathway: 5-amino-1-(5-phospho-D-ribosyl)imidazole-4-carboxylate from 5-amino-1-(5-phospho-D-ribosyl)imidazole (N5-CAIR route)
Step 1 of 2: 5-(carboxyamino)imidazole ribonucleotide synthase (EC 6.3.4.18). Genes: purK (CGZ75_13270, A0A229NVU1)
  5-amino-1-(5-phospho-beta-D-ribosyl)imidazole + hydrogencarbonate + ATP = 5-carboxyamino-1-(5-phospho-D-ribosyl)imidazole + ADP + phosphate + 2 H(+) [RHEA:19317]
Step 2 of 2: 5-(carboxyamino)imidazole ribonucleotide mutase (EC 5.4.99.18). Genes: purE (CGZ75_13275, A0A229NVL5)
  5-carboxyamino-1-(5-phospho-D-ribosyl)imidazole + H(+) = 5-amino-1-(5-phospho-D-ribosyl)imidazole-4-carboxylate [RHEA:13193]

Sub-pathway: 5-amino-1-(5-phospho-D-ribosyl)imidazole-4-carboxamide from 5-amino-1-(5-phospho-D-ribosyl)imidazole-4-carboxylate
Step 1 of 2: phosphoribosylaminoimidazolesuccinocarboxamide synthase (EC 6.3.2.6). Genes: purC (CGZ75_13260, A0A229NVT3)
  5-amino-1-(5-phospho-D-ribosyl)imidazole-4-carboxylate + L-aspartate + ATP = (2S)-2-[5-amino-1-(5-phospho-beta-D-ribosyl)imidazole-4-carboxamido]succinate + ADP + phosphate + 2 H(+) [RHEA:22628]
Step 2 of 2: adenylosuccinate lyase (EC 4.3.2.2). Genes: CGZ75_13265 (A0A229NVT2)
  (2S)-2-[5-amino-1-(5-phospho-beta-D-ribosyl)imidazole-4-carboxamido]succinate = 5-amino-1-(5-phospho-beta-D-ribosyl)imidazole-4-carboxamide + fumarate [RHEA:23920]
  N(6)-(1,2-dicarboxyethyl)-AMP = fumarate + AMP [RHEA:16853]

Sub-pathway: formate from 10-formyl-5,6,7,8-tetrahydrofolate
Step 1 of 1: formyltetrahydrofolate deformylase (EC 3.5.1.10). Genes: purU (CGZ75_11980, A0A229P590)
  (6R)-10-formyltetrahydrofolate + H2O = (6S)-5,6,7,8-tetrahydrofolate + formate + H(+) [RHEA:19833]

Pathway: IMP biosynthesis via de novo pathway (purine metabolism) in Paenibacillus herberti.
